Organism: Solanum lycopersicum
Source: MapMan bin assignment (MapMan store resource 539)

Kinase (1):
- LOC101258399 (aspartokinase 2, chloroplastic)

Dehydrogenase (1):
- Solyc01g005250

Lysine (6):
- LOC101253321 (4-hydroxy-tetrahydrodipicolinate reductase 1, chloroplastic-like)
- LOC101250089 (4-hydroxy-tetrahydrodipicolinate synthase, chloroplastic-like)
- LOC101250558 (4-hydroxy-tetrahydrodipicolinate synthase, chloroplastic)
- LOC101252192 (LL-diaminopimelate aminotransferase, chloroplastic)
- LOC101246955 (diaminopimelate epimerase, chloroplastic)
- LOC101249215 (diaminopimelate decarboxylase 1, chloroplastic)

Bifunctional homoserine dehydrogenase and kinase (2):
LOC101258465, Solyc11g040390

Homoserine kinase (1):
- Solyc04g008760

Methionine (15):
CGS ER69 LOC101249769 LOC101250617 LOC101251816 LOC101254039 LOC101255136 LOC101256428 LOC101257584 LOC101265082 LOC101266369 LOC101266846 Solyc09g065520 Solyc09g082640 Solyc09g082650

Threonine (2):
- LOC101244777 (threonine synthase, chloroplastic-like)
- LOC101260521 (threonine synthase, chloroplastic)

Isoleucine (19):
- CHRD (constitutive plastid-lipid associated protein)
- CHRDi (inducible plastid-lipid associated protein)
- LOC101246533 (dihydroxy-acid dehydratase, chloroplastic)
- LOC101247891 (acetolactate synthase 2, chloroplastic)
- LOC101252944 (acetolactate synthase small subunit 2, chloroplastic)
- LOC101253875 (branched-chain-amino-acid aminotransferase 2, chloroplastic)
- LOC101254608 (branched-chain-amino-acid aminotransferase 2, chloroplastic-like)
- LOC101257242 (ketol-acid reductoisomerase, chloroplastic-like)
- LOC101261134 (ketol-acid reductoisomerase, chloroplastic)
- LOC101261313 (branched-chain-amino-acid aminotransferase 2, chloroplastic-like)
- LOC101263926 (methionine gamma-lyase)
- LOC101264707 (dihydroxy-acid dehydratase-like)
- LOC101265352 (methionine gamma-lyase-like)
- LOC101265804 (branched-chain amino acid aminotransferase 2, chloroplastic-like)
- LOC101268696 (acetolactate synthase 1, chloroplastic-like)
- Solyc02g091970
- Solyc04g077240
- Solyc07g061940
- Solyc12g019300

MapMan bin: Amino acid metabolism > aspartate group amino acid biosynthesis > aspartate-derived amino acids
Identifier: 4.2.2
Parent bin: Amino acid metabolism > aspartate group amino acid biosynthesis
Child terms with annotated genes: Amino acid metabolism > aspartate group amino acid biosynthesis > aspartate-derived amino acids > aspartate kinase (1); Amino acid metabolism > aspartate group amino acid biosynthesis > aspartate-derived amino acids > aspartate-semialdehyde dehydrogenase (1); Amino acid metabolism > aspartate group amino acid biosynthesis > aspartate-derived amino acids > lysine (6); Amino acid metabolism > aspartate group amino acid biosynthesis > aspartate-derived amino acids > bifunctional homoserine dehydrogenase and aspartate kinase (2); Amino acid metabolism > aspartate group amino acid biosynthesis > aspartate-derived amino acids > homoserine kinase (1); Amino acid metabolism > aspartate group amino acid biosynthesis > aspartate-derived amino acids > methionine (15); Amino acid metabolism > aspartate group amino acid biosynthesis > aspartate-derived amino acids > threonine (2); Amino acid metabolism > aspartate group amino acid biosynthesis > aspartate-derived amino acids > isoleucine (19)
